Organism: Thelohanellus kitauei. Proteins placed by automatic annotation (unreviewed entries).

Sub-pathway: D-ribose 5-phosphate from beta-D-ribopyranose
Step 2 of 2: ribokinase (EC 2.7.1.15). Genes: RF11_04301 (A0A0C2JRH5)
  D-ribose + ATP = D-ribose 5-phosphate + ADP + H(+) [RHEA:13697]

Pathway: D-ribose degradation (carbohydrate metabolism) in Thelohanellus kitauei.
